Pathway: Riboflavin metabolism - Microlunatus sp. Gsoil 973
KEGG pathway micg00740
Organism: Microlunatus sp. Gsoil 973 (Prokaryotes > Bacteria > Actinomycetota > Microlunatus)
Derived from the reference map by orthology, which does not show that the pathway is active here.
Class: Metabolism > Metabolism of cofactors and vitamins

## Riboflavin biosynthesis, plants and bacteria, GTP => riboflavin/FMN/FAD (module M00125, complete in this genome)
Step 1: GTP => 2,5-Diamino-6-(5-phospho-D-ribosylamino)pyrimidin-4(3H)-one. GTP + 4 H2O <=> Formate + 2,5-Diamino-6-(5-phospho-D-ribosylamino)pyrimidin-4(3H)-one + 2 Orthophosphate (R00425, EC 3.5.4.25). Catalysed by GTP cyclohydrolase II: ribA (GJV80_17420); 3,4-dihydroxy 2-butanone 4-phosphate synthase / GTP cyclohydrolase II: GJV80_21600.
Step 2: 2,5-Diamino-6-(5-phospho-D-ribosylamino)pyrimidin-4(3H)-one => 5-Amino-6-(5'-phosphoribosylamino)uracil. 2,5-Diamino-6-(5-phospho-D-ribosylamino)pyrimidin-4(3H)-one + H2O <=> 5-Amino-6-(5'-phosphoribosylamino)uracil + Ammonia (R03459, EC 3.5.4.26). Catalysed by diaminohydroxyphosphoribosylaminopyrimidine deaminase / 5-amino-6-(5-phosphoribosylamino)uracil reductase: ribD (GJV80_21590).
Step 3: 5-Amino-6-(5'-phosphoribosylamino)uracil => 5-Amino-6-(5'-phospho-D-ribitylamino)uracil. 5-Amino-6-(5'-phospho-D-ribitylamino)uracil + NADP+ <=> 5-Amino-6-(5'-phosphoribosylamino)uracil + NADPH + H+ (R03458, EC 1.1.1.193). Catalysed by diaminohydroxyphosphoribosylaminopyrimidine deaminase / 5-amino-6-(5-phosphoribosylamino)uracil reductase: ribD.
Step 4: 5-Amino-6-(5'-phospho-D-ribitylamino)uracil => 5-Amino-6-(1-D-ribitylamino)uracil. 5-Amino-6-(5'-phospho-D-ribitylamino)uracil + H2O <=> 5-Amino-6-(1-D-ribitylamino)uracil + Orthophosphate (R07280, EC 3.1.3.104). Catalysed by FMN hydrolase / 5-amino-6-(5-phospho-D-ribitylamino)uracil phosphatase: GJV80_08920.
Step 5: New starting compound: D-Ribulose 5-phosphate => L-3,4-Dihydroxybutan-2-one 4-phosphate. D-Ribulose 5-phosphate <=> L-3,4-Dihydroxybutan-2-one 4-phosphate + Formate (R07281, EC 4.1.99.12). Catalysed by 3,4-dihydroxy 2-butanone 4-phosphate synthase / GTP cyclohydrolase II: GJV80_21600.
Step 6: 5-Amino-6-(1-D-ribitylamino)uracil + L-3,4-Dihydroxybutan-2-one 4-phosphate => 6,7-Dimethyl-8-(D-ribityl)lumazine. 5-Amino-6-(1-D-ribitylamino)uracil + L-3,4-Dihydroxybutan-2-one 4-phosphate <=> 6,7-Dimethyl-8-(D-ribityl)lumazine + 2 H2O + Orthophosphate (R04457, EC 2.5.1.78). Catalysed by 6,7-dimethyl-8-ribityllumazine synthase: GJV80_21605.
Step 7: 6,7-Dimethyl-8-(D-ribityl)lumazine => Riboflavin. 2 6,7-Dimethyl-8-(D-ribityl)lumazine <=> Riboflavin + 5-Amino-6-(1-D-ribitylamino)uracil (R00066, EC 2.5.1.9). Catalysed by riboflavin synthase: GJV80_21595.
Step 8: Riboflavin => FMN. ATP + Riboflavin <=> ADP + FMN (R00549, EC 2.7.1.26). Catalysed by riboflavin kinase / FMN adenylyltransferase: GJV80_03675.
Step 9: FMN => FAD. ATP + FMN <=> Diphosphate + FAD (R00161, EC 2.7.7.2). Catalysed by riboflavin kinase / FMN adenylyltransferase: GJV80_03675.

## Riboflavin biosynthesis, fungi, GTP => riboflavin/FMN/FAD (module M00911, partly present)
Step 1: GTP => 2,5-Diamino-6-(5-phospho-D-ribosylamino)pyrimidin-4(3H)-one. Reaction R00425 (ribA, GJV80_21600), as in step 1 of module M00125.
Step 2: 2,5-Diamino-6-(5-phospho-D-ribosylamino)pyrimidin-4(3H)-one => 2,5-Diamino-6-(5-phospho-D-ribitylamino)pyrimidin-4(3H)-one. 2,5-Diamino-6-(5-phospho-D-ribosylamino)pyrimidin-4(3H)-one + NADH + H+ <=> 2,5-Diamino-6-(5-phospho-D-ribitylamino)pyrimidin-4(3H)-one + NAD+ (R09375, EC 1.1.1.302). Catalysed by 2,5-diamino-6-(ribosylamino)-4(3H)-pyrimidinone 5'-phosphate reductase: GJV80_07145. Alternatively: 2,5-Diamino-6-(5-phospho-D-ribosylamino)pyrimidin-4(3H)-one + NADPH + H+ <=> 2,5-Diamino-6-(5-phospho-D-ribitylamino)pyrimidin-4(3H)-one + NADP+ (R09376, EC 1.1.1.302). Catalysed by 2,5-diamino-6-(ribosylamino)-4(3H)-pyrimidinone 5'-phosphate reductase: GJV80_07145.
Step 3: 2,5-Diamino-6-(5-phospho-D-ribitylamino)pyrimidin-4(3H)-one => 5-Amino-6-(5'-phospho-D-ribitylamino)uracil. Reaction R09377. No gene is listed for this step.
Step 4: 5-Amino-6-(5'-phospho-D-ribitylamino)uracil => 5-Amino-6-(1-D-ribitylamino)uracil. Reaction R07280 (GJV80_08920), as in step 4 of module M00125.
Step 5: New starting compound: D-Ribulose 5-phosphate => L-3,4-Dihydroxybutan-2-one 4-phosphate. Reaction R07281 (GJV80_21600), as in step 5 of module M00125.
Step 6: 5-Amino-6-(1-D-ribitylamino)uracil + L-3,4-Dihydroxybutan-2-one 4-phosphate => 6,7-Dimethyl-8-(D-ribityl)lumazine. Reaction R04457 (GJV80_21605), as in step 6 of module M00125.
Step 7: 6,7-Dimethyl-8-(D-ribityl)lumazine => Riboflavin. Reaction R00066 (GJV80_21595), as in step 7 of module M00125.
Step 8: Riboflavin => FMN. Reaction R00549 (GJV80_03675), as in step 8 of module M00125.
Step 9: FMN => FAD. Reaction R00161 (GJV80_03675), as in step 9 of module M00125.

## Further reactions
- FMN => Riboflavin. FMN + H2O <=> Riboflavin + Orthophosphate (R00548, EC 3.1.3.102). Catalysed by FMN hydrolase / 5-amino-6-(5-phospho-D-ribitylamino)uracil phosphatase: GJV80_08920.
- FMN => Reduced FMN. Reduced FMN + NADP+ <=> FMN + NADPH + H+ (R05706, EC 1.5.1.38). Catalysed by FMN reductase: GJV80_02265, GJV80_13005.
- Prenol => Dimethylallyl phosphate. Prenol + ATP <=> Dimethylallyl phosphate + ADP (R12897, EC 2.7.1.-). Catalysed by hydroxyethylthiazole kinase: thiM (GJV80_03770).

## Modules complete in this genome
- Riboflavin biosynthesis, plants and bacteria, GTP => riboflavin/FMN/FAD (M00125)
